L-arginine biosynthesis in Sylvia atricapilla

Class: Amino-acid biosynthesis. Proteins placed by automatic annotation (unreviewed entries).

Sub-pathway: L-arginine from L-ornithine and carbamoyl phosphate
Step 2 of 3: argininosuccinate synthase (EC 6.3.4.5). Genes: Ass1 (SYLATR_R13475, A0A7K7E5W1)
  L-citrulline + L-aspartate + ATP = 2-(N(omega)-L-arginino)succinate + AMP + diphosphate + H(+) [RHEA:10932]
